Pathway: Taurine and hypotaurine metabolism - Pogoniulus pusillus (red-fronted tinkerbird)
KEGG pathway ppus00430
Organism: Pogoniulus pusillus (red-fronted tinkerbird) (Eukaryotes > Animals > Birds > other Telluraves)
The steps and any description are KEGG's general ones. This genome's genes are matched to them by orthology.
Only part of this genome's gene assignments is listed here.
Class: Metabolism > Metabolism of other amino acids

## Reactions
  L-Cysteine => 3-Sulfino-L-alanine. L-Cysteine + Oxygen <=> 3-Sulfino-L-alanine (R00893, EC 1.13.11.20). Catalysed by cysteine dioxygenase: CDO1 (135173452).
  L-Cysteate => Taurine. L-Cysteate <=> Taurine + CO2 (R01682, EC 4.1.1.15). Catalysed by glutamate decarboxylase: GAD2 (135185703), GAD1 (135185934).
  Taurine => 5-L-Glutamyl-taurine. (5-L-Glutamyl)-peptide + Taurine <=> Peptide + 5-L-Glutamyl-taurine (R01687, EC 2.3.2.2). Catalysed by gamma-glutamyltranspeptidase / glutathione hydrolase: GGT7 (135188247); gamma-glutamyltranspeptidase / glutathione hydrolase / leukotriene-C4 hydrolase: GGT5 (135188639), GGT1 (135188640).
  Taurine => Taurocholate. Choloyl-CoA + Taurine <=> CoA + Taurocholate (R03720, EC 2.3.1.65). Catalysed by bile acid-CoA:amino acid N-acyltransferase: 135186006.
  3-Sulfino-L-alanine => Hypotaurine. 3-Sulfino-L-alanine <=> Hypotaurine + CO2 (R02466, EC 4.1.1.15). Catalysed by glutamate decarboxylase: GAD2, GAD1.
  Cysteamine => Hypotaurine. Cysteamine + Oxygen <=> Hypotaurine (R02467, EC 1.13.11.19). Catalysed by cysteamine dioxygenase: ADO (135176268).
